Organism: Natronobacterium gregoryi SP2. Proteins placed by automatic annotation (unreviewed entries).

Sub-pathway: L-valine from pyruvate
Step 1 of 4: acetolactate synthase (EC 2.2.1.6). Genes: Natgr_0079 (L9XZ02)
  2 pyruvate + H(+) = (2S)-2-acetolactate + CO2 [RHEA:25249]
Step 2 of 4: ketol-acid reductoisomerase (NADP(+)) (EC 1.1.1.86); ketol-acid reductoisomerase [NAD(P)(+)] (EC 1.1.1.383); ketol-acid reductoisomerase (NAD(+)) (EC 1.1.1.382). Genes: ilvC (Natgr_0081, L0AD41)
  (2R)-2,3-dihydroxy-3-methylbutanoate + NADP(+) = (2S)-2-acetolactate + NADPH + H(+) [RHEA:22068]
  (2R,3R)-2,3-dihydroxy-3-methylpentanoate + NADP(+) = (S)-2-ethyl-2-hydroxy-3-oxobutanoate + NADPH + H(+) [RHEA:13493]
  (2R)-2,3-dihydroxy-3-methylbutanoate + NAD(+) = (2S)-2-acetolactate + NADH + H(+) [RHEA:30627]
Step 3 of 4: dihydroxy-acid dehydratase (EC 4.2.1.9). Genes: ilvD (Natgr_0414, L0AE23)
  (2R)-2,3-dihydroxy-3-methylbutanoate = 3-methyl-2-oxobutanoate + H2O [RHEA:24809]
  (2R,3R)-2,3-dihydroxy-3-methylpentanoate = (S)-3-methyl-2-oxopentanoate + H2O [RHEA:27694]
Step 4 of 4: branched-chain-amino-acid transaminase (EC 2.6.1.42). Genes: ilvE (Natgr_2260, L0AJS2)
  L-isoleucine + 2-oxoglutarate = (S)-3-methyl-2-oxopentanoate + L-glutamate [RHEA:24801]
  L-leucine + 2-oxoglutarate = 4-methyl-2-oxopentanoate + L-glutamate [RHEA:18321]
  L-valine + 2-oxoglutarate = 3-methyl-2-oxobutanoate + L-glutamate [RHEA:24813]

Not placed at a step:
Other members. Genes: Natgr_0080 (L0ABT0)

Pathway: L-valine biosynthesis (amino-acid biosynthesis) in Natronobacterium gregoryi SP2.
